Isopentenyl diphosphate biosynthesis via DXP pathway in Falsibacillus albus

Class: Isoprenoid biosynthesis. Proteins placed by automatic annotation (unreviewed entries).

Sub-pathway: isopentenyl diphosphate from 1-deoxy-D-xylulose 5-phosphate
Step 1 of 6: 1-deoxy-D-xylulose-5-phosphate reductoisomerase (EC 1.1.1.267). Genes: dxr (D9X91_08785, A0A3L7K173)
  2-C-methyl-D-erythritol 4-phosphate + NADP(+) = 1-deoxy-D-xylulose 5-phosphate + NADPH + H(+) [RHEA:13717]
Step 2 of 6: 2-C-methyl-D-erythritol 4-phosphate cytidylyltransferase (EC 2.7.7.60). Genes: ispD (D9X91_20245, A0A3L7JM15)
  2-C-methyl-D-erythritol 4-phosphate + CTP + H(+) = 4-CDP-2-C-methyl-D-erythritol + diphosphate [RHEA:13429]
Step 3 of 6: 4-(cytidine 5'-diphospho)-2-C-methyl-D-erythritol kinase (EC 2.7.1.148). Genes: ispE (D9X91_20500, A0A3L7JT52)
  4-CDP-2-C-methyl-D-erythritol + ATP = 4-CDP-2-C-methyl-D-erythritol 2-phosphate + ADP + H(+) [RHEA:18437]
Step 4 of 6: 2-C-methyl-D-erythritol 2,4-cyclodiphosphate synthase (EC 4.6.1.12). Genes: ispF (D9X91_20240, A0A3L7JNE2)
  4-CDP-2-C-methyl-D-erythritol 2-phosphate = 2-C-methyl-D-erythritol 2,4-cyclic diphosphate + CMP [RHEA:23864]
Step 5 of 6: (E)-4-hydroxy-3-methylbut-2-enyl-diphosphate synthase (flavodoxin) (EC 1.17.7.3). Genes: ispG (D9X91_02140, A0A3L7K5V6)
  (2E)-4-hydroxy-3-methylbut-2-enyl diphosphate + oxidized [flavodoxin] + H2O + 2 H(+) = 2-C-methyl-D-erythritol 2,4-cyclic diphosphate + reduced [flavodoxin] [RHEA:43604]
Step 6 of 6: 4-hydroxy-3-methylbut-2-enyl diphosphate reductase (EC 1.17.7.4). Genes: ispH (D9X91_02085, A0A3L7K7C0)
  isopentenyl diphosphate + 2 oxidized [2Fe-2S]-[ferredoxin] + H2O = (2E)-4-hydroxy-3-methylbut-2-enyl diphosphate + 2 reduced [2Fe-2S]-[ferredoxin] + 2 H(+) [RHEA:24488]
  dimethylallyl diphosphate + 2 oxidized [2Fe-2S]-[ferredoxin] + H2O = (2E)-4-hydroxy-3-methylbut-2-enyl diphosphate + 2 reduced [2Fe-2S]-[ferredoxin] + 2 H(+) [RHEA:24825]
